MapMan bin: RNA processing > pre-mRNA splicing > spliceosome-associated non-snRNP factor activities
Species: Miscanthus sinensis
Database: MapMan bin assignment (PLAZA 5.0)
Identifier: 16.2.6
Parent bin: RNA processing > pre-mRNA splicing
Child terms with annotated genes: RNA processing > pre-mRNA splicing > spliceosome-associated non-snRNP factor activities > splicing factor (SR30/34) (14); RNA processing > pre-mRNA splicing > spliceosome-associated non-snRNP factor activities > SMU splicing factor complex (10); RNA processing > pre-mRNA splicing > spliceosome-associated non-snRNP factor activities > splicing factor (SCL28/30/33) (10); RNA processing > pre-mRNA splicing > spliceosome-associated non-snRNP factor activities > splicing factor (RS31/40/41) (6); RNA processing > pre-mRNA splicing > spliceosome-associated non-snRNP factor activities > splicing factor (RSZ21/22) (5); RNA processing > pre-mRNA splicing > spliceosome-associated non-snRNP factor activities > splicing factor (RSZ32/33) (8); RNA processing > pre-mRNA splicing > spliceosome-associated non-snRNP factor activities > splicing factor (NSR) (6); RNA processing > pre-mRNA splicing > spliceosome-associated non-snRNP factor activities > splicing factor (PTB) (6); RNA processing > pre-mRNA splicing > spliceosome-associated non-snRNP factor activities > splicing regulatory kinase (PRP4K) (3); RNA processing > pre-mRNA splicing > spliceosome-associated non-snRNP factor activities > splicing factor (SLU7) (2)

RNA processing > pre-mRNA splicing > spliceosome-associated non-snRNP factor activities > splicing factor (SR30/34) (14):
Misin01G353800, Misin02G337600, Misin03G089100, Misin05G143900, Misin06G131400, Misin09G163800, Misin10G016200, Misin10G049100, Misin11G140600, Misin13G029700, Misin16G124700, Misin17G103000, MisinT062400, MisinT093500

RNA processing > pre-mRNA splicing > spliceosome-associated non-snRNP factor activities > SMU splicing factor complex (10):
- Misin05G073900
- Misin10G002600
- Misin15G024600
- Misin14G014200
- Misin05G145300
- MisinT249200
- Misin10G016000
- Misin10G002800
- Misin06G132600
- Misin10G018200

RNA processing > pre-mRNA splicing > spliceosome-associated non-snRNP factor activities > splicing factor (SCL28/30/33) (10):
Misin04G368600 Misin14G111500 Misin02G335700 Misin03G343700 Misin10G200200 Misin02G326500 Misin01G337000 MisinT247300 Misin01G343900 Misin15G146600

RNA processing > pre-mRNA splicing > spliceosome-associated non-snRNP factor activities > splicing factor (RS31/40/41) (6):
- Misin01G511000
- Misin02G488000
- Misin08G016500
- Misin11G007300
- Misin12G016300
- MisinT162100

RNA processing > pre-mRNA splicing > spliceosome-associated non-snRNP factor activities > splicing factor (RSZ21/22) (5):
Misin19G066800, Misin08G196300, Misin08G323700, Misin07G406900, Misin18G068600

RNA processing > pre-mRNA splicing > spliceosome-associated non-snRNP factor activities > splicing factor (RSZ32/33) (8):
- Misin06G073900
- Misin16G017200
- Misin16G017300
- Misin16G075000
- Misin17G024600
- Misin17G024700
- Misin17G068900
- Misin17G069600

RNA processing > pre-mRNA splicing > spliceosome-associated non-snRNP factor activities > splicing factor (NSR) (6):
Misin03G242000, Misin07G251200, Misin13G158400, Misin18G041000, Misin19G015900, Misin19G039500

RNA processing > pre-mRNA splicing > spliceosome-associated non-snRNP factor activities > splicing factor (PTB) (6):
- Misin02G330600
- Misin06G199600
- Misin13G112600
- Misin07G303500
- Misin01G338500
- MisinT270300

RNA processing > pre-mRNA splicing > spliceosome-associated non-snRNP factor activities > splicing regulatory kinase (PRP4K) (3):
- MisinT106400
- Misin15G198400
- Misin13G082500

RNA processing > pre-mRNA splicing > spliceosome-associated non-snRNP factor activities > splicing factor (SLU7) (2):
- Misin07G185500
- Misin13G012700
